Coenzyme metabolism > iron-sulfur cluster assembly machinery > plastidial SUF system > transfer phase > scaffold protein (NFU1/2/3)
Eucalyptus grandis, MapMan bin assignment (PLAZA 5.0)

Identifier: 7.11.1.2.2
Parent bin: Coenzyme metabolism > iron-sulfur cluster assembly machinery > plastidial SUF system > transfer phase

Genes assigned to this bin (3):
- LOC104437426 (nifU-like protein 3, chloroplastic)
- LOC104452583 (nifU-like protein 2, chloroplastic)
- LOC104456623 (nifU-like protein 1, chloroplastic)
